CTP biosynthesis via de novo pathway in Actinidia chinensis var. chinensis

Class: Pyrimidine metabolism. Proteins placed by automatic annotation (unreviewed entries).

Sub-pathway: CTP from UDP
Step 2 of 2: CTP synthase (glutamine hydrolyzing) (EC 6.3.4.2). Genes: CEY00_Acc31560 (A0A2R6P5P2), CEY00_Acc20988 (A0A2R6Q5K9), CEY00_Acc19671 (A0A2R6QDQ0), CEY00_Acc15341 (A0A2R6QMB9)
  UTP + L-glutamine + ATP + H2O = CTP + L-glutamate + ADP + phosphate + 2 H(+) [RHEA:26426]

Not placed at a step:
Other members. Genes: CEY00_Acc27574 (A0A2R6PL38), CEY00_Acc24639 (A0A2R6PW90), CEY00_Acc24933 (A0A2R6PX67), CEY00_Acc08073 (A0A2R6RDN3), CEY00_Acc05522 (A0A2R6RJU5), CEY00_Acc02120 (A0A2R6RY13)
